DTTP biosynthesis in Blastomonas ursincola

Class: Pyrimidine metabolism. Proteins placed by automatic annotation (unreviewed entries).

Member: thymidylate synthase (EC 2.1.1.45). Genes: thyA (FG486_15215, A0A7V8RFV8)
  dUMP + (6R)-5,10-methylene-5,6,7,8-tetrahydrofolate = 7,8-dihydrofolate + dTMP [RHEA:12104]
